MapMan bin: Lipid metabolism > sphingolipid biosynthesis > serine C-palmitoyltransferase regulator (ORM)
Species: Sequoiadendron giganteum
Database: MapMan bin assignment (PLAZA 5.0)
Identifier: 5.4.2
Parent bin: Lipid metabolism > sphingolipid biosynthesis

Genes assigned to this bin (3):
- SEGI_00982
- SEGI_27705
- SEGI_30370
